L-phenylalanine degradation in Maribacter orientalis

Class: Amino-acid degradation. Proteins placed by automatic annotation (unreviewed entries).

Other members. Genes: SAMN04488008_10273 (A0A1H7JJ37)
